Organism: Spirodela polyrhiza
Source: MapMan bin assignment (MapMan store resource 545)

Genes assigned to this bin (1):
- spipo9g0018400

MapMan bin: Protein homeostasis > ubiquitin-proteasome system > membrane-associated protein degradation > ER-associated protein degradation (ERAD) > substrate processing > E4 multiubiquitination enzyme (UFD2)
Identifier: 19.2.4.2.3.1
Parent bin: Protein homeostasis > ubiquitin-proteasome system > membrane-associated protein degradation > ER-associated protein degradation (ERAD) > substrate processing
